Cysteine biosynthesis in Saccharothrix espanaensis DSM 44229

Genome GCF_000328705.1 (Actinomycetota); 5 of 8 orthologous groups present.

- CysN, Sulfate adenylyltransferase large subunit (COG2895; EC 2.7.7.4): BN6_RS07260 (WP_015098916.1, 446 aa), BN6_RS27295 (WP_015103035.1, 635 aa)
  sulfate + ATP + H(+) = adenosine 5'-phosphosulfate + diphosphate
- CysC, Adenylylsulfate kinase (COG0529; EC 2.7.1.25): BN6_RS27295 (WP_015103035.1, 635 aa), BN6_RS28360 (WP_015103264.1, 175 aa)
  adenosine 5'-phosphosulfate + ATP = 3'-phosphoadenylyl sulfate + ADP + H(+)
- CysH, Phosphoadenylyl sulfate (PAPS) reductase (COG0175; EC 1.8.4.8): BN6_RS07265 (WP_015098917.1, 307 aa), BN6_RS07270 (WP_015098918.1, 233 aa), BN6_RS27300 (WP_041314201.1, 300 aa)
  [thioredoxin]-disulfide + sulfite + adenosine 3',5'-bisphosphate + 2 H(+) = [thioredoxin]-dithiol + 3'-phosphoadenylyl sulfate
- CysI, Sulfite reductase beta subunit (hemoprotein) (COG0155; EC 1.8.1.2): BN6_RS07280 (WP_015098920.1, 560 aa), BN6_RS12535 (WP_015100009.1, 368 aa)
  hydrogen sulfide + 3 NADP(+) + 3 H2O = sulfite + 3 NADPH + 4 H(+)
- CysK, Cysteine synthase (COG0031; EC 2.5.1.47): BN6_RS03820 (WP_041311843.1, 456 aa), BN6_RS05735 (WP_015098605.1, 316 aa), BN6_RS15795 (WP_015100662.1, 328 aa), BN6_RS19100 (WP_015101349.1, 379 aa), BN6_RS19735 (WP_015101476.1, 312 aa), BN6_RS21920 (WP_015101919.1, 325 aa), BN6_RS24890 (WP_041318003.1, 359 aa), BN6_RS38990 (WP_041315593.1, 363 aa)
  O-acetyl-L-serine + hydrogen sulfide = L-cysteine + acetate
Not found in this genome: MET3 (COG2046), CysJ (COG0369), CysE (COG1045)
